FMN biosynthesis in Vulcanisaeta moutnovskia 768-28

Class: Cofactor biosynthesis. Proteins placed by automatic annotation (unreviewed entries).

Sub-pathway: FMN from riboflavin (CTP route)
Step 1 of 1: CTP-dependent riboflavin kinase (EC 2.7.1.161). Genes: ribK (VMUT_0422, F0QU94)
  riboflavin + CTP = CDP + FMN + H(+) [RHEA:25021]
